MapMan bin: Protein biosynthesis > ribosome biogenesis > small ribosomal subunit (SSU) > SSU proteome > component RPS5
Species: Arabidopsis thaliana
Database: MapMan bin assignment (PLAZA 5.0)
Identifier: 17.1.3.1.6
Parent bin: Protein biosynthesis > ribosome biogenesis > small ribosomal subunit (SSU) > SSU proteome

Genes assigned to this bin (2):
- RPS5B (ribosomal protein 5B)
- RPS5A (ribosomal protein 5A)
